UMP biosynthesis via de novo pathway in Smithornis capensis

Class: Pyrimidine metabolism. Proteins placed by automatic annotation (unreviewed entries).

Sub-pathway: orotate from (S)-dihydroorotate (quinone route)
Step 1 of 1: dihydroorotate dehydrogenase (quinone) (EC 1.3.5.2). Genes: Dhodh (SMICAP_R12931, A0A7K8QYE8)
  (S)-dihydroorotate + a quinone = orotate + a quinol [RHEA:30187]

Sub-pathway: UMP from orotate
Step 2 of 2: orotidine-5'-phosphate decarboxylase (EC 4.1.1.23); orotate phosphoribosyltransferase (EC 2.4.2.10). Genes: Umps (SMICAP_R01600, A0A7K8QA81)
  orotidine 5'-phosphate + H(+) = UMP + CO2 [RHEA:11596]
  orotidine 5'-phosphate + diphosphate = orotate + 5-phospho-alpha-D-ribose 1-diphosphate [RHEA:10380]
